Gluconeogenesis in Duncaniella sp. C9

Genome GCF_004803935.1 (Bacteroidota); 4 of 6 orthologous groups present.

- PpsA, Phosphoenolpyruvate synthase/pyruvate phosphate dikinase (COG0574; EC 2.7.9.1;EC 2.7.9.2): E7745_RS07490 (WP_107031531.1, 1000 aa), E7745_RS08110 (WP_136408616.1, 904 aa)
- PckA, Phosphoenolpyruvate carboxykinase, ATP-dependent (COG1866; EC 4.1.1.49): E7745_RS02970 (WP_107032062.1, 532 aa)
- FbpC, Fructose-1,6-bisphosphatase (COG3855; EC 3.1.3.11): E7745_RS11435 (WP_107030966.1, 671 aa)
- SuhB, Archaeal fructose-1,6-bisphosphatase (COG0483; EC 3.1.3.11): E7745_RS07845 (WP_107031597.1, 269 aa)
Not found in this genome: PckG (COG1274), Fbp (COG0158)
